# Coenzyme metabolism > S-adenosyl methionine (SAM) cycle > S-adenosyl homocysteine hydrolase

Organism: Chenopodium quinoa
Source: MapMan bin assignment (PLAZA 5.0)

Genes assigned to this bin (2):
- LOC110711619 (adenosylhomocysteinase-like)
- LOC110714762 (adenosylhomocysteinase)

Identifier: 7.3.2
Parent bin: Coenzyme metabolism > S-adenosyl methionine (SAM) cycle
